Trehalose biosynthesis in Deinococcus irradiatisoli

Class: Glycan biosynthesis. Proteins placed by automatic annotation (unreviewed entries).

Other members. Genes: treZ (DKM44_04480, A0A2Z3JBQ0)
